Tricarboxylic acid cycle in Caballeronia choica

Class: Carbohydrate metabolism. Proteins placed by automatic annotation (unreviewed entries).

Sub-pathway: (S)-malate from fumarate
Step 1 of 1: fumarate hydratase (EC 4.2.1.2). Genes: fumC (AWB68_00379, A0A158F789), fumC (AWB68_00390, A0A158F8U2)
  (S)-malate = fumarate + H2O [RHEA:12460]

Sub-pathway: isocitrate from oxaloacetate
Step 1 of 2: citrate synthase (unknown stereospecificity) (EC 2.3.3.16); citrate (Si)-synthase (EC 2.3.3.1). Genes: AWB68_03368 (A0A158J443), AWB68_08271 (A0A158L360)
  oxaloacetate + acetyl-CoA + H2O = citrate + CoA + H(+) [RHEA:16845]
Step 1 of 2: citrate synthase (unknown stereospecificity) (EC 2.3.3.16); citrate (Si)-synthase (EC 2.3.3.1); 2-methylcitrate synthase (EC 2.3.3.5). Genes: AWB68_04325 (A0A158JVJ7), AWB68_05461 (A0A158KCZ0), AWB68_08448 (A0A158L3L2)
  oxaloacetate + acetyl-CoA + H2O = citrate + CoA + H(+) [RHEA:16845]
  propanoyl-CoA + oxaloacetate + H2O = (2S,3S)-2-methylcitrate + CoA + H(+) [RHEA:23780]
Step 2 of 2: aconitate hydratase (EC 4.2.1.3); 2-methylisocitrate dehydratase (EC 4.2.1.99). Genes: AWB68_03192 (A0A158IXR8), AWB68_04328 (A0A158JXA7)
  citrate = D-threo-isocitrate [RHEA:10336]
  (2S,3R)-3-hydroxybutane-1,2,3-tricarboxylate = 2-methyl-cis-aconitate + H2O [RHEA:17941]

Sub-pathway: succinate from succinyl-CoA (ligase route)
Step 1 of 1: succinate--CoA ligase (ADP-forming) (EC 6.2.1.5); succinate--CoA ligase (GDP-forming) (EC 6.2.1.4). Genes: sucD (AWB68_00800, A0A158FNP3), sucC (AWB68_00801, A0A158FNQ6), sucC (AWB68_02493, A0A158I0Z2), sucD (AWB68_02494, A0A158I1L0)
  succinate + ATP + CoA = succinyl-CoA + ADP + phosphate [RHEA:17661]
  GTP + succinate + CoA = succinyl-CoA + GDP + phosphate [RHEA:22120]

Not placed at a step:
Other members. Genes: AWB68_00293 (A0A158F4W3), AWB68_00966 (A0A158FW39), AWB68_02331 (A0A158HTU1), AWB68_02910 (A0A158IQX3), AWB68_04963 (A0A158K5B2), AWB68_08603 (A0A158L3I3), AWB68_08837 (A0A158L5R2)
